Organism: Equus caballus

Receptors in cell-cell communication lists:
FZD8: listed by ConnectomeDB2025; inferred from the human pair; PMID 16543246
KREMEN1: listed by ConnectomeDB2025; inferred from the human pair; PMID 17804805
LGR4: listed by ConnectomeDB2025; inferred from the human pair; PMID 21693646, 21727895
LGR5: listed by ConnectomeDB2025; inferred from the human pair; PMID 21693646, 21727895
LGR6: listed by ConnectomeDB2025; inferred from the human pair; PMID 21727895
LRP6: listed by ConnectomeDB2025; inferred from the human pair; PMID 16543246, 18400942
ZNRF3: listed by ConnectomeDB2025; inferred from the human pair; PMID 24349440

Ligand: RSPO1